Drug metabolism - cytochrome P450 in Guopingia tenuis
Subsystem of 2763656.3 (emmamglass/ProbioticsAndWomensHealth), a genome-scale metabolic model of Guopingia tenuis. It holds 3 reactions and 2 genes.
The model file names no subsystems; reactions are grouped by the subsystem or pathway that their identifiers have in BiGG, VMH, KEGG or MetaCyc, so a group may be only a fragment of its pathway.
Identifiers like spei:EHW89_08225 are KEGG genes, often of other species, which seem to stand in for this genome's matching genes.

1. 2-phenyl-1,3-propanediol monocarbamate:NAD+ oxidoreductase (rxn11834_c), EC 1.1.1.1
   2-Phenyl-1,3-propanediol monocarbamate + NAD ⇌ 3-Carbamoyl-2-phenylpropionaldehyde + NADH + H+  (cytosol)
   Genes: spei:EHW89_08225 or toc:Toce_0214

2. 4-hydroxy-5-phenyltetrahydro-1,3-oxazin-2-one:NAD+ oxidoreductase (rxn11838_c), EC 1.1.1.1
   4-Hydroxy-5-phenyltetrahydro-1,3-oxazin-2-one + NAD → 5-Phenyl-1,3-oxazinane-2,4-dione + NADH + H+  (cytosol)
   Genes: spei:EHW89_08225 or toc:Toce_0214

3. alcophosphamide:NAD+ oxidoreductase (rxn11809_c), EC 1.1.1.1
   Aldophosphamide + NADH + H+ ⇌ Alcophosphamide + NAD  (cytosol)
   Genes: spei:EHW89_08225 or toc:Toce_0214

Genes: spei:EHW89_08225, toc:Toce_0214